# Alanine, aspartate and glutamate metabolism - Rothia aeria
KEGG pathway raj00250
Organism: Rothia aeria (Prokaryotes > Bacteria > Actinomycetota > Rothia)
Genes are placed on KEGG's reference pathway by orthology. The organism may not use every step.
Class: Metabolism > Amino acid metabolism

[GABA (gamma-Aminobutyrate) shunt (module M00027, partly present)]
(1) L-Glutamate => 4-Aminobutanoate. Reaction R00261. No gene is listed for this step.
(2) 4-Aminobutanoate <=> Succinate semialdehyde. 4-Aminobutanoate + 2-Oxoglutarate <=> Succinate semialdehyde + L-Glutamate (R01648, EC 2.6.1.19). Catalysed by 4-aminobutyrate aminotransferase / (S)-3-amino-2-methylpropionate transaminase / 5-aminovalerate transaminase: RA11412_1819.
(3) Succinate semialdehyde => Succinate. Succinate semialdehyde + NAD+ + H2O <=> Succinate + NADH + H+ (R00713, EC 1.2.1.16). Catalysed by succinate-semialdehyde dehydrogenase / glutarate-semialdehyde dehydrogenase: RA11412_1823. Alternatively: Succinate semialdehyde + NADP+ + H2O <=> Succinate + NADPH + H+ (R00714, EC 1.2.1.16, 1.2.1.79). Catalysed by succinate-semialdehyde dehydrogenase / glutarate-semialdehyde dehydrogenase: RA11412_1823.

[Further reactions]
  L-Glutamate <=> Ammonia + 2-Oxoglutarate. L-Glutamate + NAD+ + H2O <=> 2-Oxoglutarate + Ammonia + NADH + H+ (R00243, EC 1.4.1.2). Catalysed by glutamate dehydrogenase: RA11412_0592.
  L-Glutamate => L-Glutamine. ATP + L-Glutamate + Ammonia <=> ADP + Orthophosphate + L-Glutamine (R00253, EC 6.3.1.2). Catalysed by glutamine synthetase: RA11412_1426, RA11412_2245.
  L-Glutamine => Ammonia + L-Glutamate. L-Glutamine + H2O <=> L-Glutamate + Ammonia (R00256, EC 3.5.1.2, 6.3.5.5). Catalysed by glutaminase: RA11412_1990; carbamoyl-phosphate synthase large subunit: RA11412_1876; carbamoyl-phosphate synthase small subunit: RA11412_1877; phosphoribosylformylglycinamidine synthase subunit PurQ / glutaminase: RA11412_0848.
  L-Glutamine => Carbamoyl phosphate. 2 ATP + L-Glutamine + HCO3- + H2O <=> 2 ADP + Orthophosphate + L-Glutamate + Carbamoyl phosphate (R00575, EC 6.3.5.5). Catalysed by carbamoyl-phosphate synthase large subunit: RA11412_1876; carbamoyl-phosphate synthase small subunit: RA11412_1877.
  L-Glutamine => D-Glucosamine 6-phosphate. L-Glutamine + D-Fructose 6-phosphate <=> L-Glutamate + D-Glucosamine 6-phosphate (R00768, EC 2.6.1.16). Catalysed by glutamine---fructose-6-phosphate transaminase (isomerizing): RA11412_2526.
  L-Glutamine => 5-Phosphoribosylamine. 5-Phosphoribosylamine + Diphosphate + L-Glutamate <=> L-Glutamine + 5-Phospho-alpha-D-ribose 1-diphosphate + H2O (R01072, EC 2.4.2.14). Catalysed by amidophosphoribosyltransferase: RA11412_0077, RA11412_0078.
  (S)-1-Pyrroline-5-carboxylate <=> L-Glutamate. (S)-1-Pyrroline-5-carboxylate + NAD+ + 2 H2O <=> L-Glutamate + NADH + H+ (R00707, EC 1.2.1.88). Catalysed by RHH-type transcriptional regulator, proline utilization regulon repressor / proline dehydrogenase / delta 1-pyrroline-5-carboxylate dehydrogenase: RA11412_1367.
  (S)-1-Pyrroline-5-carboxylate <=> L-Glutamate. (S)-1-Pyrroline-5-carboxylate + NADP+ + 2 H2O <=> L-Glutamate + NADPH + H+ (R00708, EC 1.2.1.88). Catalysed by RHH-type transcriptional regulator, proline utilization regulon repressor / proline dehydrogenase / delta 1-pyrroline-5-carboxylate dehydrogenase: RA11412_1367.
  L-Alanine <=> Pyruvate. L-Alanine + 2-Oxoglutarate <=> Pyruvate + L-Glutamate (R00258, EC 2.6.1.2). Catalysed by alanine-synthesizing transaminase: RA11412_2464.
  L-Aspartate <=> Oxaloacetate. L-Aspartate + 2-Oxoglutarate <=> Oxaloacetate + L-Glutamate (R00355, EC 2.6.1.1). Catalysed by aspartate aminotransferase: RA11412_2626.
  L-Asparagine => L-Aspartate. L-Asparagine + H2O <=> L-Aspartate + Ammonia (R00485, EC 3.5.1.1). Catalysed by L-asparaginase: RA11412_0739.
  L-Aspartate <=> D-Aspartate (R00491, EC 5.1.1.13). Catalysed by aspartate racemase: RA11412_2492.
  L-Aspartate <=> L-Asparagine. ATP + L-Aspartate + L-Glutamine + H2O <=> AMP + Diphosphate + L-Asparagine + L-Glutamate (R00578, EC 6.3.5.4). Catalysed by asparagine synthase (glutamine-hydrolysing): RA11412_0778.
  L-Aspartate => N6-(1,2-Dicarboxyethyl)-AMP. GTP + IMP + L-Aspartate <=> GDP + Orthophosphate + N6-(1,2-Dicarboxyethyl)-AMP (R01135, EC 6.3.4.4). Catalysed by adenylosuccinate synthase: RA11412_0259.
  N6-(1,2-Dicarboxyethyl)-AMP => Fumarate. N6-(1,2-Dicarboxyethyl)-AMP <=> Fumarate + AMP (R01083, EC 4.3.2.2). Catalysed by adenylosuccinate lyase: RA11412_0205.
  L-Aspartate => N-Carbamoyl-L-aspartate. Carbamoyl phosphate + L-Aspartate <=> Orthophosphate + N-Carbamoyl-L-aspartate (R01397, EC 2.1.3.2). Catalysed by aspartate carbamoyltransferase catalytic subunit: RA11412_1880.
